One subsystem of Path2Models BMID000000141097, a genome-scale metabolic model of Haloarcula marismortui (strain ATCC 43049 / DSM 3752 / JCM 8966 / VKM B-1809): 26 reactions and 78 genes.
The model assigns no subsystems; reactions are grouped by the KEGG pathway of their KEGG reaction, so a group may be only a fragment of its pathway. Arrows are two-way because the pipeline did not curate directions.

1. Succinate:CoA ligase (ADP-forming), EC 6.2.1.4, 6.2.1.5
   ADP + phosphate + succinyl-CoA(5-) <-> CoA + succinate(2-) + ATP  (intracellular)
   Genes: sucC or sucD

2. Succinate:(acceptor) oxidoreductase, EC 1.3.5.1, 1.3.99.1
   H(+) + succinate(2-) + FAD <-> H(+) + FADH2 + fumarate(2-)  (intracellular)
   Genes: RR_RS04665 or sdhC or RR_RS08880 or RR_RS08885 or RR_RS08895

3. (S)-malate hydro-lyase (fumarate-forming), EC 4.2.1.2
   H2O + fumarate(2-) <-> (S)-malate  (intracellular)
   Genes: RR_RS04150 or MetaCyc_GJDH_25_MONOMER

4. (S)-malate:NAD+ oxidoreductase, EC 1.1.1.299, 1.1.1.37, 1.1.1.38
   H(+) + NADH(2-) + oxaloacetate <-> NAD(+) + (S)-malate  (intracellular)
   Genes: mdh or MetaCyc_GJDH_2431_MONOMER

5. succinyl-CoA:malate CoA-transferase, EC 2.8.3.-
   succinyl-CoA(5-) + (S)-malate <-> (S)-malyl-CoA + succinate(2-)  (intracellular)
   Genes: sucC or sucD

6. 5-methyltetrahydrofolate:NAD+ oxidoreductase, EC 1.5.1.20
   H(+) + NADH(2-) + (6R)-5,10-methylenetetrahydrofolate <-> 5-methyltetrahydrofolate(2-) + NAD(+)  (intracellular)
   Genes: RR_RS03890 or MetaCyc_GJDH_3522_MONOMER

7. (S)-3-Hydroxybutanoyl-CoA:NAD+ oxidoreductase, EC 1.1.1.157, 1.1.1.211, 1.1.1.35
   H(+) + NADH(2-) + acetoacetyl-CoA(4-) <-> (S)-3-hydroxybutanoyl-CoA(4-) + NAD(+)  (intracellular)
   Genes: RR_RS07405 or RR_RS20715 or RR_RS08840

8. (S)-3-Hydroxybutanoyl-CoA hydro-lyase, EC 4.2.1.-, 4.2.1.116, 4.2.1.17, 4.2.1.55
   H2O + crotonoyl-CoA(4-) <-> (S)-3-hydroxybutanoyl-CoA(4-)  (intracellular)
   Genes: RR_RS08840

9. isocitrate hydro-lyase (cis-aconitate-forming), EC 4.2.1.3
   H2O + cis-aconitate(3-) <-> isocitrate(3-)  (intracellular)
   Genes: acnA or RR_RS13605

10. Isocitrate:NADP+ oxidoreductase (decarboxylating), EC 1.1.1.42
   CO(2) + 2-oxoglutarate + NADPH <-> NADP(+) + isocitrate(3-)  (intracellular)
   Genes: icd

11. 5,10-methylenetetrahydrofolate:NADP+ oxidoreductase, EC 1.5.1.5
   (6R)-5,10-methylenetetrahydrofolate + NADP(+) <-> (6R)-5,10-methenyltetrahydrofolate + NADPH  (intracellular)
   Genes: RR_RS03745 or RR_RS08425 or MetaCyc_GJDH_890_MONOMER or MetaCyc_GJDH_3489_MONOMER

12. 5,10-Methenyltetrahydrofolate 5-hydrolase (decyclizing), EC 3.5.4.9, 6.3.4.3
   H2O + (6R)-5,10-methenyltetrahydrofolate <-> H(+) + 10-formyltetrahydrofolate(2-)  (intracellular)
   Genes: RR_RS03745 or RR_RS08425 or MetaCyc_GJDH_3489_MONOMER

13. Formate:tetrahydrofolate ligase (ADP-forming), EC 3.5.4.9, 6.3.4.3
   ATP + formate + (6S)-5,6,7,8-tetrahydrofolate <-> 10-formyltetrahydrofolate(2-) + ADP + phosphate  (intracellular)
   Genes: RR_RS03960 or purH or MetaCyc_GJDH_3537_MONOMER

14. formate:NADP+ oxidoreductase, EC 1.2.1.2, 1.2.1.43
   formate + NADP(+) <-> CO(2) + NADPH  (intracellular)
   Genes: fdhF or fdhF or RR_RS09880 or RR_RS09885 or MetaCyc_GJDH_3326_MONOMER or MetaCyc_GJDH_3480_MONOMER or MetaCyc_GJDH_1197_MONOMER

15. 2-oxoglutarate:ferredoxin oxidoreductase (decarboxylating), EC 1.2.7.3
   2 H(+) + CO(2) + 2 reduced ferredoxin + succinyl-CoA(5-) <-> CoA + 2 oxidized ferredoxin + 2-oxoglutarate  (intracellular)
   Genes: RR_RS07150 or RR_RS07155 or RR_RS09630 or RR_RS09635 or lpdA or RR_RS19015 or lpdA

16. pyruvate:ferredoxin 2-oxidoreductase (CoA-acetylating), EC 1.2.7.-, 1.2.7.1
   H(+) + CO(2) + reduced ferredoxin + acetyl-CoA(4-) <-> CoA + oxidized ferredoxin + pyruvate  (intracellular)
   Genes: pdhA or lpdA or RR_RS17115 or RR_RS17120 or pdhA or RR_RS19015 or lpdA or RR_RS20565 or RR_RS20570 or pdhA or MetaCyc_GJDH_633_MONOMER or MetaCyc_GJDH_634_MONOMER or MetaCyc_GJDH_1141_MONOMER or MetaCyc_GJDH_1142_MONOMER

17. ATP:pyruvate,water phosphotransferase, EC 2.7.9.2
   H2O + pyruvate + ATP <-> 2 H(+) + AMP + phosphoenolpyruvate + phosphate  (intracellular)
   Genes: ppsA or pyk or MetaCyc_GJDH_1629_MONOMER

18. phosphate:oxaloacetate carboxy-lyase (adding phosphate;phosphoenolpyruvate-forming), EC 4.1.1.31
   H(+) + oxaloacetate + phosphate <-> CO(2) + H2O + phosphoenolpyruvate  (intracellular)
   Genes: ppc

19. Pyruvate:carbon-dioxide ligase (ADP-forming), EC 6.4.1.1
   pyruvate + ATP + bicarbonate <-> H(+) + oxaloacetate + ADP + phosphate  (intracellular)

20. acetyl-CoA:oxaloacetate C-acetyltransferase [(pro-S)-carboxymethyl-forming, ADP-phosphorylating], EC 2.3.3.8, 4.1.3.6
   CoA + citrate + ATP <-> acetyl-CoA(4-) + oxaloacetate + ADP + phosphate  (intracellular)
   Genes: citZ or citE or RR_RS20790

21. Acetate:CoA ligase (AMP-forming), EC 6.2.1.1
   diphosphate(3-) + AMP + acetyl-CoA(4-) <-> CoA + acetate + ATP  (intracellular)
   Genes: RR_RS06870 or RR_RS09920 or acs or acs or RR_RS20635 or RR_RS20820 or MetaCyc_GJDH_3737_MONOMER or MetaCyc_GJDH_3776_MONOMER or MetaCyc_GJDH_576_MONOMER or MetaCyc_GJDH_2899_MONOMER or MetaCyc_GJDH_2901_MONOMER

22. Acetyl-CoA:acetyl-CoA C-acetyltransferase, EC 2.3.1.16, 2.3.1.9
   CoA + acetoacetyl-CoA(4-) <-> 2 acetyl-CoA(4-)  (intracellular)
   Genes: RR_RS07985 or RR_RS16545 or RR_RS19530 or RR_RS20720 or RR_RS20730 or RR_RS21005

23. Acetyl-CoA:carbon-dioxide ligase (ADP-forming), EC 6.4.1.2
   H(+) + malonyl-CoA(5-) + ADP + phosphate <-> acetyl-CoA(4-) + ATP + bicarbonate  (intracellular)
   Genes: RR_RS04040 or RR_RS20810

24. citrate hydro-lyase (cis-aconitate-forming), EC 4.2.1.3, 4.2.1.4
   H2O + cis-aconitate(3-) <-> citrate  (intracellular)
   Genes: acnA or RR_RS13605 or MetaCyc_GJDH_1946_MONOMER or MetaCyc_GJDH_3883_MONOMER

25. (R)-Methylmalonyl-CoA CoA-carbonylmutase, EC 5.4.99.2
   succinyl-CoA(5-) <-> (R)-methylmalonyl-CoA(5-)  (intracellular)
   Genes: RR_RS06820 or RR_RS08150 or RR_RS09655

26. R05076
   H2O + mesaconyl-C1-CoA <-> (2R,3S)-β-methylmalyl-CoA  (intracellular)
   Genes: MetaCyc_GJDH_610_MONOMER

Subsystem: Carbon fixation pathways in prokaryotes